A KEGG organism pathway
Organism: Hahella aquimaris (Prokaryotes > Bacteria > other Gammaproteobacteria > Hahella)
Derived from the reference map by orthology, which does not show that the pathway is active here.

Reaction sequence 1:
(1) L-Glutamate => gamma-L-Glutamyl-L-cysteine. ATP + L-Glutamate + L-Cysteine <=> ADP + Orthophosphate + gamma-L-Glutamyl-L-cysteine (R00894, EC 6.3.2.2). Catalysed by glutamate---cysteine ligase: gshA (O5O45_28380).
(2) gamma-L-Glutamyl-L-cysteine => Glutathione. ATP + gamma-L-Glutamyl-L-cysteine + Glycine <=> ADP + Orthophosphate + Glutathione (R00497, EC 6.3.2.3). Catalysed by glutathione synthase: gshB (O5O45_23085).

Further reactions:
* 5-Oxoproline => L-Glutamate. ATP + 5-Oxoproline + 2 H2O <=> ADP + Orthophosphate + L-Glutamate (R00251, EC 3.5.2.9). Catalysed by 5-oxoprolinase (ATP-hydrolysing): O5O45_28350.
* NADPH + Glutathione disulfide => NADP+ + Glutathione. 2 Glutathione + NADP+ <=> Glutathione disulfide + NADPH + H+ (R00115, EC 1.8.1.7). Catalysed by glutathione reductase (NADPH): gorA (O5O45_07935).
* Glutathione => Glutathione disulfide. Hydrogen peroxide + 2 Glutathione <=> Glutathione disulfide + 2 H2O (R00274, EC 1.11.1.9). Catalysed by glutathione peroxidase: O5O45_05325, O5O45_23285, O5O45_24830.
* Glutathione => Cys-Gly + L-Glutamate. Glutathione + H2O <=> Cys-Gly + L-Glutamate (R00494, EC 3.4.19.13). Catalysed by gamma-glutamyltranspeptidase / glutathione hydrolase: ggt (O5O45_26920).
* Cys-Gly => Glycine + L-Cysteine. Cys-Gly + H2O <=> L-Cysteine + Glycine (R00899, EC 3.4.11.1, 3.4.11.2, 3.4.13.-). Catalysed by leucyl aminopeptidase: O5O45_16790; aminopeptidase N: pepN (O5O45_04710); dipeptidase D: O5O45_24325.
* Glutathione + L-Amino acid => (5-L-Glutamyl)-L-amino acid + Cys-Gly. Glutathione + L-Amino acid <=> Cys-Gly + (5-L-Glutamyl)-L-amino acid (R01262, EC 2.3.2.2). Catalysed by gamma-glutamyltranspeptidase / glutathione hydrolase: ggt.
* RX + Glutathione => R-S-Glutathione. RX + Glutathione <=> Halide + R-S-Glutathione (R03522, EC 2.5.1.18). Catalysed by glutathione S-transferase: O5O45_08595, O5O45_10270, O5O45_11960, O5O45_18165, O5O45_27075, O5O45_27180, O5O45_28095, O5O45_28815.
* R-S-Glutathione => R-S-Cysteinylglycine + L-Glutamate. R-S-Glutathione + H2O <=> R-S-Cysteinylglycine + L-Glutamate (R03916, EC 2.3.2.2). Catalysed by gamma-glutamyltranspeptidase / glutathione hydrolase: ggt.
* R-S-Cysteinylglycine => S-Substituted L-cysteine + Glycine. R-S-Cysteinylglycine + H2O <=> S-Substituted L-cysteine + Glycine (R04951, EC 3.4.11.1, 3.4.11.2, 3.4.13.-). Catalysed by leucyl aminopeptidase: O5O45_16790; aminopeptidase N: pepN; dipeptidase D: O5O45_24325.
* Glutathione => Glutathione disulfide. 2 Glutathione + ROOH <=> Glutathione disulfide + H2O + ROH (R12578, EC 1.11.1.27). Catalysed by glutathione-dependent peroxiredoxin: O5O45_24630.
* NADP+ => NADPH. Isocitrate + NADP+ <=> 2-Oxoglutarate + CO2 + NADPH + H+ (R00267, EC 1.1.1.42). Catalysed by isocitrate dehydrogenase: icd (O5O45_05465), O5O45_11450.
* NADP+ => NADPH. beta-D-Glucose 6-phosphate + NADP+ <=> D-Glucono-1,5-lactone 6-phosphate + NADPH + H+ (R02736, EC 1.1.1.363, 1.1.1.49). Catalysed by glucose-6-phosphate 1-dehydrogenase: zwf (O5O45_23745).
* Putrescine => Spermidine. S-Adenosylmethioninamine + Putrescine <=> 5'-Methylthioadenosine + Spermidine (R01920, EC 2.5.1.16). Catalysed by spermidine synthase: speE (O5O45_28460).
* Cadaverine => Aminopropylcadaverine. S-Adenosylmethioninamine + Cadaverine <=> 5'-Methylthioadenosine + Aminopropylcadaverine (R08359, EC 2.5.1.16). Catalysed by spermidine synthase: speE.

Name of this pathway: Glutathione metabolism - Hahella aquimaris
KEGG pathway hahh00480
Class: Metabolism > Metabolism of other amino acids

Modules complete in this genome:
* Glutathione biosynthesis, glutamate => glutathione (M00118)
